# RNA biosynthesis > RNA polymerase II-dependent transcription > transcription co-activation > MEDIATOR complex > head module > component MED19

Organism: Helianthus annuus
Source: MapMan bin assignment (PLAZA 5.0)

Genes assigned to this bin (5):
- HanXRQChr10g0281231
- HanXRQChr11g0347351
- HanXRQChr01g0010561
- HanXRQChr08g0225241
- HanXRQChr01g0025141

Identifier: 15.3.4.4.1.6
Parent bin: RNA biosynthesis > RNA polymerase II-dependent transcription > transcription co-activation > MEDIATOR complex > head module
